GMP biosynthesis in Gimesia fumaroli

Class: Purine metabolism. Proteins placed by automatic annotation (unreviewed entries).

Sub-pathway: GMP from XMP (L-Gln route)
Step 1 of 1: GMP synthase (glutamine-hydrolyzing) (EC 6.3.5.2). Genes: guaA_1 (Enr17x_45720, A0A518IHE3)
  XMP + L-glutamine + ATP + H2O = GMP + L-glutamate + AMP + diphosphate + 2 H(+) [RHEA:11680]
